Organism: Lomentospora prolificans. Proteins placed by automatic annotation (unreviewed entries).

Sub-pathway: succinate from succinyl-CoA (ligase route)
Step 1 of 1: succinate--CoA ligase (ADP-forming) (EC 6.2.1.5). Genes: jhhlp_002837 (A0A2N3NF16), jhhlp_001463 (A0A2N3NIA6), jhhlp_000799 (A0A2N3NJK9)
  succinate + ATP + CoA = succinyl-CoA + ADP + phosphate [RHEA:17661]

Sub-pathway: fumarate from succinate (eukaryal route)
Step 1 of 1: succinate dehydrogenase (EC 1.3.5.1). Genes: jhhlp_007100 (A0A2N3N1R5), jhhlp_001308 (A0A2N3NI37)
  a quinone + succinate = fumarate + a quinol [RHEA:40523]

Not placed at a step:
Other members. Genes: jhhlp_000800 (A0A2N3NJR8)

Pathway: tricarboxylic acid cycle (carbohydrate metabolism) in Lomentospora prolificans.
